Organism: Hydrococcus rivularis NIES-593. Proteins placed by automatic annotation (unreviewed entries).

Sub-pathway: spermidine from putrescine
Step 1 of 1: spermidine synthase (EC 2.5.1.16). Genes: speE (NIES593_03090, A0A1U7HR58)
  S-adenosyl 3-(methylsulfanyl)propylamine + putrescine = S-methyl-5'-thioadenosine + spermidine + H(+) [RHEA:12721]

Pathway: spermidine biosynthesis (amine and polyamine biosynthesis) in Hydrococcus rivularis NIES-593.
